ABA biosynthesis and mediated signaling

Organism: Salvia hispanica
Source: Plant Reactome R-SHI-3899368

Inferred computationally, by protein orthology, from the curated rice pathway; names of forms and residue numbers follow that pathway's proteins.

Part of: Hormone signaling, transport, and metabolism
Child pathways:
- Abscisic acid biosynthesis
- Abscisic acid (ABA) mediated signaling

Participating genes (sub-pathways included) (13): g10771, g12489, g13627, g13828, g15373, g19189, g24238, g27691, g30813, g32289, g44196, g46505, g6830